A KEGG organism pathway
Organism: Synechococcus sp. CB0101 (Prokaryotes > Bacteria > Cyanobacteriota > Synechococcus)
Genes are placed on KEGG's reference pathway by orthology. The organism may not use every step.

Reaction sequence 1:
Step 1: Acetyl-[acyl-carrier protein] + Malonyl-[acyl-carrier protein] => Acetoacetyl-[acp]. Acetyl-[acyl-carrier protein] + Malonyl-[acyl-carrier protein] <=> Acetoacetyl-[acp] + CO2 + Acyl-carrier protein (R04355, EC 2.3.1.179). Catalysed by 3-oxoacyl-[acyl-carrier-protein] synthase II: fabF (CB0101_09215).
Step 2: Acetoacetyl-[acp] <=> (3R)-3-Hydroxybutanoyl-[acyl-carrier protein]. (3R)-3-Hydroxybutanoyl-[acyl-carrier protein] + NADP+ <=> Acetoacetyl-[acp] + NADPH + H+ (R04533, EC 1.1.1.100). Catalysed by 3-oxoacyl-[acyl-carrier protein] reductase: fabG (CB0101_13265).
Step 3: (3R)-3-Hydroxybutanoyl-[acyl-carrier protein] <=> But-2-enoyl-[acyl-carrier protein]. (3R)-3-Hydroxybutanoyl-[acyl-carrier protein] <=> But-2-enoyl-[acyl-carrier protein] + H2O (R04428, EC 4.2.1.59). Catalysed by 3-hydroxyacyl-[acyl-carrier-protein] dehydratase: fabZ (CB0101_06490).
Step 4: But-2-enoyl-[acyl-carrier protein] <=> Butyryl-[acp]. Butyryl-[acp] + NAD+ <=> But-2-enoyl-[acyl-carrier protein] + NADH + H+ (R04429, EC 1.3.1.9). Catalysed by enoyl-[acyl-carrier protein] reductase I: fabI (CB0101_09580). Alternatively: Butyryl-[acp] + NADP+ <=> But-2-enoyl-[acyl-carrier protein] + NADPH + H+ (R04430, EC 1.3.1.10). Catalysed by enoyl-[acyl-carrier protein] reductase I: fabI.
Step 5: Butyryl-[acp] + Malonyl-[acyl-carrier protein] => 3-Oxohexanoyl-[acp]. Butyryl-[acp] + Malonyl-[acyl-carrier protein] <=> 3-Oxohexanoyl-[acp] + CO2 + Acyl-carrier protein (R04952, EC 2.3.1.179). Catalysed by 3-oxoacyl-[acyl-carrier-protein] synthase II: fabF.
Step 6: 3-Oxohexanoyl-[acp] <=> (3R)-3-Hydroxyhexanoyl-[acyl-carrier protein]. (3R)-3-Hydroxyhexanoyl-[acyl-carrier protein] + NADP+ <=> 3-Oxohexanoyl-[acp] + NADPH + H+ (R04953, EC 1.1.1.100). Catalysed by 3-oxoacyl-[acyl-carrier protein] reductase: fabG.
Step 7: (3R)-3-Hydroxyhexanoyl-[acyl-carrier protein] <=> trans-Hex-2-enoyl-[acp]. (3R)-3-Hydroxyhexanoyl-[acyl-carrier protein] <=> trans-Hex-2-enoyl-[acp] + H2O (R04954, EC 4.2.1.59). Catalysed by 3-hydroxyacyl-[acyl-carrier-protein] dehydratase: fabZ.
Step 8: trans-Hex-2-enoyl-[acp] <=> Hexanoyl-[acp]. Hexanoyl-[acp] + NAD+ <=> trans-Hex-2-enoyl-[acp] + NADH + H+ (R04955, EC 1.3.1.9). Catalysed by enoyl-[acyl-carrier protein] reductase I: fabI. Alternatively: Hexanoyl-[acp] + NADP+ <=> trans-Hex-2-enoyl-[acp] + NADPH + H+ (R04956, EC 1.3.1.10). Catalysed by enoyl-[acyl-carrier protein] reductase I: fabI.
Step 9: Hexanoyl-[acp] + Malonyl-[acyl-carrier protein] => 3-Oxooctanoyl-[acp]. Hexanoyl-[acp] + Malonyl-[acyl-carrier protein] <=> 3-Oxooctanoyl-[acp] + CO2 + Acyl-carrier protein (R04957, EC 2.3.1.179). Catalysed by 3-oxoacyl-[acyl-carrier-protein] synthase II: fabF.
Step 10: 3-Oxooctanoyl-[acp] <=> (3R)-3-Hydroxyoctanoyl-[acyl-carrier protein]. (3R)-3-Hydroxyoctanoyl-[acyl-carrier protein] + NADP+ <=> 3-Oxooctanoyl-[acp] + NADPH + H+ (R04536, EC 1.1.1.100). Catalysed by 3-oxoacyl-[acyl-carrier protein] reductase: fabG.
Step 11: (3R)-3-Hydroxyoctanoyl-[acyl-carrier protein] <=> trans-Oct-2-enoyl-[acp]. (3R)-3-Hydroxyoctanoyl-[acyl-carrier protein] <=> trans-Oct-2-enoyl-[acp] + H2O (R04537, EC 4.2.1.59). Catalysed by 3-hydroxyacyl-[acyl-carrier-protein] dehydratase: fabZ.
Step 12: trans-Oct-2-enoyl-[acp] <=> Octanoyl-[acp]. Octanoyl-[acp] + NAD+ <=> trans-Oct-2-enoyl-[acp] + NADH + H+ (R04958, EC 1.3.1.9). Catalysed by enoyl-[acyl-carrier protein] reductase I: fabI. Alternatively: Octanoyl-[acp] + NADP+ <=> trans-Oct-2-enoyl-[acp] + NADPH + H+ (R04959, EC 1.3.1.10). Catalysed by enoyl-[acyl-carrier protein] reductase I: fabI.
Step 13: Octanoyl-[acp] + Malonyl-[acyl-carrier protein] => 3-Oxodecanoyl-[acp]. Octanoyl-[acp] + Malonyl-[acyl-carrier protein] <=> 3-Oxodecanoyl-[acp] + CO2 + Acyl-carrier protein (R04960, EC 2.3.1.179). Catalysed by 3-oxoacyl-[acyl-carrier-protein] synthase II: fabF.
Step 14: 3-Oxodecanoyl-[acp] <=> (3R)-3-Hydroxydecanoyl-[acyl-carrier protein]. (3R)-3-Hydroxydecanoyl-[acyl-carrier protein] + NADP+ <=> 3-Oxodecanoyl-[acp] + NADPH (R04534, EC 1.1.1.100). Catalysed by 3-oxoacyl-[acyl-carrier protein] reductase: fabG.
Step 15: (3R)-3-Hydroxydecanoyl-[acyl-carrier protein] <=> trans-Dec-2-enoyl-[acp]. (3R)-3-Hydroxydecanoyl-[acyl-carrier protein] <=> trans-Dec-2-enoyl-[acp] + H2O (R04535, EC 4.2.1.59). Catalysed by 3-hydroxyacyl-[acyl-carrier-protein] dehydratase: fabZ.
Step 16: trans-Dec-2-enoyl-[acp] <=> Decanoyl-[acp]. Decanoyl-[acp] + NAD+ <=> trans-Dec-2-enoyl-[acp] + NADH + H+ (R04961, EC 1.3.1.9). Catalysed by enoyl-[acyl-carrier protein] reductase I: fabI. Alternatively: Decanoyl-[acp] + NADP+ <=> trans-Dec-2-enoyl-[acp] + NADPH + H+ (R04962, EC 1.3.1.10). Catalysed by enoyl-[acyl-carrier protein] reductase I: fabI.
Step 17: Decanoyl-[acp] + Malonyl-[acyl-carrier protein] => 3-Oxododecanoyl-[acp]. Decanoyl-[acp] + Malonyl-[acyl-carrier protein] <=> 3-Oxododecanoyl-[acp] + CO2 + Acyl-carrier protein (R04963, EC 2.3.1.179). Catalysed by 3-oxoacyl-[acyl-carrier-protein] synthase II: fabF.
Step 18: 3-Oxododecanoyl-[acp] <=> (3R)-3-Hydroxydodecanoyl-[acyl-carrier protein]. (3R)-3-Hydroxydodecanoyl-[acyl-carrier protein] + NADP+ <=> 3-Oxododecanoyl-[acp] + NADPH + H+ (R04964, EC 1.1.1.100). Catalysed by 3-oxoacyl-[acyl-carrier protein] reductase: fabG.
Step 19: (3R)-3-Hydroxydodecanoyl-[acyl-carrier protein] <=> trans-Dodec-2-enoyl-[acp]. (3R)-3-Hydroxydodecanoyl-[acyl-carrier protein] <=> trans-Dodec-2-enoyl-[acp] + H2O (R04965, EC 4.2.1.59). Catalysed by 3-hydroxyacyl-[acyl-carrier-protein] dehydratase: fabZ.
Step 20: trans-Dodec-2-enoyl-[acp] <=> Dodecanoyl-[acyl-carrier protein]. Dodecanoyl-[acyl-carrier protein] + NAD+ <=> trans-Dodec-2-enoyl-[acp] + NADH + H+ (R04724, EC 1.3.1.9). Catalysed by enoyl-[acyl-carrier protein] reductase I: fabI. Alternatively: Dodecanoyl-[acyl-carrier protein] + NADP+ <=> trans-Dodec-2-enoyl-[acp] + NADPH + H+ (R04725, EC 1.3.1.10). Catalysed by enoyl-[acyl-carrier protein] reductase I: fabI.
Step 21: Dodecanoyl-[acyl-carrier protein] + Malonyl-[acyl-carrier protein] => 3-Oxotetradecanoyl-[acp]. Dodecanoyl-[acyl-carrier protein] + Malonyl-[acyl-carrier protein] <=> 3-Oxotetradecanoyl-[acp] + CO2 + Acyl-carrier protein (R04726, EC 2.3.1.179). Catalysed by 3-oxoacyl-[acyl-carrier-protein] synthase II: fabF.
Step 22: 3-Oxotetradecanoyl-[acp] <=> (3R)-3-Hydroxytetradecanoyl-[acyl-carrier protein]. (3R)-3-Hydroxytetradecanoyl-[acyl-carrier protein] + NADP+ <=> 3-Oxotetradecanoyl-[acp] + NADPH + H+ (R04566, EC 1.1.1.100). Catalysed by 3-oxoacyl-[acyl-carrier protein] reductase: fabG.
Step 23: (3R)-3-Hydroxytetradecanoyl-[acyl-carrier protein] <=> trans-Tetradec-2-enoyl-[acp]. (3R)-3-Hydroxytetradecanoyl-[acyl-carrier protein] <=> trans-Tetradec-2-enoyl-[acp] + H2O (R04568, EC 4.2.1.59). Catalysed by 3-hydroxyacyl-[acyl-carrier-protein] dehydratase: fabZ.
Step 24: trans-Tetradec-2-enoyl-[acp] <=> Tetradecanoyl-[acp]. Tetradecanoyl-[acp] + NAD+ <=> trans-Tetradec-2-enoyl-[acp] + NADH + H+ (R04966, EC 1.3.1.9). Catalysed by enoyl-[acyl-carrier protein] reductase I: fabI. Alternatively: Tetradecanoyl-[acp] + NADP+ <=> trans-Tetradec-2-enoyl-[acp] + NADPH + H+ (R04967, EC 1.3.1.10). Catalysed by enoyl-[acyl-carrier protein] reductase I: fabI.
Step 25: Tetradecanoyl-[acp] + Malonyl-[acyl-carrier protein] => 3-Oxohexadecanoyl-[acp]. Tetradecanoyl-[acp] + Malonyl-[acyl-carrier protein] <=> 3-Oxohexadecanoyl-[acp] + CO2 + Acyl-carrier protein (R04968, EC 2.3.1.179). Catalysed by 3-oxoacyl-[acyl-carrier-protein] synthase II: fabF.
Step 26: 3-Oxohexadecanoyl-[acp] <=> (3R)-3-Hydroxypalmitoyl-[acyl-carrier protein]. (3R)-3-Hydroxypalmitoyl-[acyl-carrier protein] + NADP+ <=> 3-Oxohexadecanoyl-[acp] + NADPH + H+ (R04543, EC 1.1.1.100). Catalysed by 3-oxoacyl-[acyl-carrier protein] reductase: fabG.
Step 27: (3R)-3-Hydroxypalmitoyl-[acyl-carrier protein] <=> trans-Hexadec-2-enoyl-[acp]. (3R)-3-Hydroxypalmitoyl-[acyl-carrier protein] <=> trans-Hexadec-2-enoyl-[acp] + H2O (R04544, EC 4.2.1.59). Catalysed by 3-hydroxyacyl-[acyl-carrier-protein] dehydratase: fabZ.
Step 28: trans-Hexadec-2-enoyl-[acp] <=> Hexadecanoyl-[acp]. Hexadecanoyl-[acp] + NAD+ <=> trans-Hexadec-2-enoyl-[acp] + NADH + H+ (R04969, EC 1.3.1.9). Catalysed by enoyl-[acyl-carrier protein] reductase I: fabI. Alternatively: Hexadecanoyl-[acp] + NADP+ <=> trans-Hexadec-2-enoyl-[acp] + NADPH + H+ (R04970, EC 1.3.1.10). Catalysed by enoyl-[acyl-carrier protein] reductase I: fabI.

Reaction sequence 2 (genes listed for only part of it):
Step 1: Acetyl-CoA <=> Malonyl-CoA. ATP + Acetyl-CoA + HCO3- <=> ADP + Orthophosphate + Malonyl-CoA (R00742, EC 6.4.1.2). Catalysed by acetyl-CoA carboxylase, biotin carboxylase subunit: accC (CB0101_14105); acetyl-CoA carboxylase carboxyl transferase subunit alpha: CB0101_04560; acetyl-CoA carboxylase carboxyl transferase subunit beta: CB0101_01780; acetyl-CoA carboxylase biotin carboxyl carrier protein: accB (CB0101_08390).
Step 2: Malonyl-CoA => Malonyl-[acyl-carrier protein]. Malonyl-CoA + Acyl-carrier protein <=> CoA + Malonyl-[acyl-carrier protein] (R01626, EC 2.3.1.39). Catalysed by [acyl-carrier-protein] S-malonyltransferase: fabD (CB0101_14635).
Step 3: From the substrate of step 1: Acetyl-CoA => Acetyl-[acyl-carrier protein]. Reaction R01624. No gene is listed for this step.
Step 4: Acetyl-[acyl-carrier protein] + Malonyl-[acyl-carrier protein] => Acetoacetyl-[acp]. Reaction R04355 (fabF), as in step 1 of reaction sequence 1.
* Alternative to steps 3-4: Acetyl-CoA + Malonyl-[acyl-carrier protein] => Acetoacetyl-[acp]. Acetyl-CoA + Malonyl-[acyl-carrier protein] <=> Acetoacetyl-[acp] + CoA + CO2 (R10707, EC 2.3.1.180). Catalysed by 3-oxoacyl-[acyl-carrier-protein] synthase III: CB0101_14630.

Further reactions:
* Hexadecanoic acid => Palmitoyl-CoA. ATP + Hexadecanoic acid + CoA <=> AMP + Palmitoyl-CoA + Diphosphate (R01280, EC 6.2.1.3). Catalysed by long-chain-fatty-acid---CoA ligase: CB0101_06390.
* Acyl-[acyl-carrier protein] + Malonyl-[acyl-carrier protein] => 3-Oxoacyl-[acyl-carrier protein]. Acyl-[acyl-carrier protein] + Malonyl-[acyl-carrier protein] <=> 3-Oxoacyl-[acyl-carrier protein] + CO2 + Acyl-carrier protein (R02768, EC 2.3.1.179). Catalysed by 3-oxoacyl-[acyl-carrier-protein] synthase II: fabF.
* 3-Oxoacyl-[acyl-carrier protein] <=> (3R)-3-Hydroxyacyl-[acyl-carrier protein]. (3R)-3-Hydroxyacyl-[acyl-carrier protein] + NADP+ <=> 3-Oxoacyl-[acyl-carrier protein] + NADPH + H+ (R02767, EC 1.1.1.100). Catalysed by 3-oxoacyl-[acyl-carrier protein] reductase: fabG.
* (3R)-3-Hydroxyacyl-[acyl-carrier protein] <=> trans-2,3-Dehydroacyl-[acyl-carrier protein]. (3R)-3-Hydroxyacyl-[acyl-carrier protein] <=> trans-2,3-Dehydroacyl-[acyl-carrier protein] + H2O (R10208, EC 4.2.1.59). Catalysed by 3-hydroxyacyl-[acyl-carrier-protein] dehydratase: fabZ.
* trans-2,3-Dehydroacyl-[acyl-carrier protein] <=> Acyl-[acyl-carrier protein]. Acyl-[acyl-carrier protein] + NAD+ <=> trans-2,3-Dehydroacyl-[acyl-carrier protein] + NADH + H+ (R01403, EC 1.3.1.9). Catalysed by enoyl-[acyl-carrier protein] reductase I: fabI.
* trans-2,3-Dehydroacyl-[acyl-carrier protein] <=> Acyl-[acyl-carrier protein]. Acyl-[acyl-carrier protein] + NADP+ <=> trans-2,3-Dehydroacyl-[acyl-carrier protein] + NADPH + H+ (R01404, EC 1.3.1.10). Catalysed by enoyl-[acyl-carrier protein] reductase I: fabI.
* Hexadecanoyl-[acp] + Malonyl-[acyl-carrier protein] => 3-Oxostearoyl-[acp]. Hexadecanoyl-[acp] + Malonyl-[acyl-carrier protein] <=> 3-Oxostearoyl-[acp] + Acyl-carrier protein + CO2 (R07762, EC 2.3.1.179). Catalysed by 3-oxoacyl-[acyl-carrier-protein] synthase II: fabF.
* 3-Oxostearoyl-[acp] <=> (3R)-3-Hydroxyoctadecanoyl-[acyl-carrier protein]. 3-Oxostearoyl-[acp] + NADPH + H+ <=> (3R)-3-Hydroxyoctadecanoyl-[acyl-carrier protein] + NADP+ (R07763, EC 1.1.1.100). Catalysed by 3-oxoacyl-[acyl-carrier protein] reductase: fabG.
* (3R)-3-Hydroxyoctadecanoyl-[acyl-carrier protein] <=> (2E)-Octadecenoyl-[acp]. (3R)-3-Hydroxyoctadecanoyl-[acyl-carrier protein] <=> (2E)-Octadecenoyl-[acp] + H2O (R07764, EC 2.3.1.-, 4.2.1.-). Catalysed by 3-hydroxyacyl-[acyl-carrier-protein] dehydratase: fabZ.
* (2E)-Octadecenoyl-[acp] <=> Octadecanoyl-[acyl-carrier protein]. (2E)-Octadecenoyl-[acp] + NADH + H+ <=> Octadecanoyl-[acyl-carrier protein] + NAD+ (R07765, EC 1.3.1.9). Catalysed by enoyl-[acyl-carrier protein] reductase I: fabI.
* Long-chain fatty acid => Long-chain acyl-CoA. ATP + Long-chain fatty acid + CoA <=> AMP + Diphosphate + Long-chain acyl-CoA (R00390, EC 6.2.1.3). Catalysed by long-chain-fatty-acid---CoA ligase: CB0101_06390.

Other genes on the map:
* acpP (CB0101_09220): acyl carrier protein [K02078]

This pathway is Fatty acid biosynthesis - Synechococcus sp. CB0101.
KEGG pathway sync00061
Class: Metabolism > Lipid metabolism

Modules complete in this genome:
* beta-Oxidation, acyl-CoA synthesis (M00086)
* Fatty acid biosynthesis, initiation (M00082)
* Fatty acid biosynthesis, elongation (M00083)
